Organism: Arabidopsis halleri
Source: PlantRegMap
Method: promoter motif matches that lie in conserved elements or pass the FunTFBS conservation filter

Targets with a functional binding site (FunTFBS) (195):
Araha.0005s0003, Araha.0091s0011, Araha.0102s0001, Araha.0173s0009, Araha.0173s0020, Araha.0398s0004, Araha.0425s0011, Araha.0437s0009, Araha.0443s0006, Araha.0447s0009, Araha.0518s0004, Araha.0620s0006, Araha.0650s0016, Araha.0661s0009, Araha.0665s0004, Araha.0764s0003, Araha.0838s0001, Araha.10017s0004, Araha.1006s0006, Araha.10072s0002, Araha.10082s0004, Araha.10135s0006, Araha.1020s0003, Araha.10539s0004, Araha.10564s0003,
Araha.10862s0005, Araha.1089s0006, Araha.11221s0003, Araha.11452s0002, Araha.1153s0001, Araha.11551s0006, Araha.1240s0003, Araha.1249s0001, Araha.1277s0007, Araha.12795s0006, Araha.12857s0004, Araha.12857s0005, Araha.12871s0002, Araha.12995s0003, Araha.13008s0005, Araha.13048s0004, Araha.13178s0003, Araha.13266s0002, Araha.13335s0004, Araha.13393s0002, Araha.13651s0003, Araha.13651s0004, Araha.13695s0003, Araha.13979s0003, Araha.1412s0006,
Araha.14182s0002, Araha.14319s0009, Araha.1435s0009, Araha.1435s0011, Araha.14366s0002, Araha.14378s0008, Araha.14380s0003, Araha.14387s0002, Araha.14574s0002, Araha.14926s0007, Araha.15199s0001, Araha.15199s0002, Araha.15242s0007, Araha.15314s0001, Araha.15383s0002, Araha.15429s0002, Araha.15609s0001, Araha.15870s0001, Araha.1610s0008, Araha.1615s0019, Araha.16688s0005, Araha.1682s0001, Araha.16901s0005, Araha.17302s0003, Araha.17406s0004,
Araha.1744s0003, Araha.17454s0014, Araha.17470s0008, Araha.17825s0001, Araha.17932s0001, Araha.18004s0009, Araha.18479s0010, Araha.18704s0004, Araha.19829s0003, Araha.19926s0005, Araha.20024s0002, Araha.20296s0001, Araha.20861s0005, Araha.21010s0013, Araha.2103s0001, Araha.2117s0003, Araha.21185s0006, Araha.2124s0005, Araha.2192s0002, Araha.22521s0002, Araha.22556s0006, Araha.2287s0002, Araha.2296s0007, Araha.23363s0003, Araha.2370s0002,
Araha.23747s0001, Araha.24158s0003, Araha.24337s0010, Araha.2490s0029, Araha.25042s0001, Araha.2504s0012, Araha.2525s0004, Araha.25299s0013, Araha.25759s0001, Araha.26186s0008, Araha.2660s0001, Araha.2660s0004, Araha.2662s0002, Araha.2716s0005, Araha.27974s0001, Araha.2901s0004, Araha.2908s0008, Araha.29537s0001, Araha.29546s0004, Araha.31503s0003, Araha.3152s0002, Araha.3152s0003, Araha.31974s0002, Araha.3202s0013, Araha.3284s0006,
Araha.3286s0004, Araha.3539s0004, Araha.3597s0004, Araha.3597s0018, Araha.3601s0002, Araha.37240s0005, Araha.3772s0011, Araha.3780s0003, Araha.3864s0005, Araha.38956s0002, Araha.39200s0003, Araha.4027s0015, Araha.41052s0004, Araha.4189s0008, Araha.42039s0004, Araha.42148s0002, Araha.4235s0010, Araha.4235s0011, Araha.4414s0017, Araha.4425s0031, Araha.4496s0004, Araha.4538s0009, Araha.4629s0020, Araha.4647s0007, Araha.4647s0008,
Araha.4706s0029, Araha.4736s0007, Araha.48675s0002, Araha.4956s0004, Araha.5006s0002, Araha.5052s0039, Araha.5106s0002, Araha.5159s0002, Araha.52102s0003, Araha.52607s0002, Araha.5382s0001, Araha.5485s0003, Araha.5534s0001, Araha.5579s0007, Araha.5599s0009, Araha.5658s0006, Araha.5814s0001, Araha.5855s0007, Araha.5864s0002, Araha.6120s0005, Araha.6120s0007, Araha.6174s0030, Araha.6236s0017, Araha.6257s0011, Araha.6310s0006,
Araha.6424s0016, Araha.6716s0001, Araha.6808s0006, Araha.7015s0003, Araha.7369s0013, Araha.7400s0001, Araha.7517s0017, Araha.7767s0013, Araha.7767s0014, Araha.7837s0023, Araha.7837s0024, Araha.7837s0025, Araha.8335s0010, Araha.8703s0004, Araha.8855s0004, Araha.9010s0003, Araha.9442s0005, Araha.9447s0001, Araha.9540s0002, Araha.9637s0004

Targets with a motif in a conserved element (1239):
Araha.0018s0010, Araha.0018s0024, Araha.0027s0004, Araha.0034s0003, Araha.0049s0008, Araha.0070s0003, Araha.0091s0005, Araha.0097s0002, Araha.0105s0012, Araha.0111s0006, Araha.0118s0003, Araha.0138s0014, Araha.0138s0022, Araha.0152s0006, Araha.0152s0010, Araha.0173s0006, Araha.0173s0012, Araha.0173s0015, Araha.0214s0001, Araha.0238s0005, Araha.0246s0004, Araha.0246s0006, Araha.0253s0009, Araha.0265s0001, Araha.0293s0001,
Araha.0293s0002, Araha.0297s0006, Araha.0297s0007, Araha.0321s0003, Araha.0330s0005, Araha.0358s0009, Araha.0361s0002, Araha.0367s0005, Araha.0387s0003, Araha.0391s0006, Araha.0391s0017, Araha.0393s0005, Araha.0400s0003, Araha.0403s0010, Araha.0403s0011, Araha.0408s0003, Araha.0425s0019, Araha.0425s0020, Araha.0443s0012, Araha.0447s0006, Araha.0447s0007, Araha.0473s0002, Araha.0482s0006, Araha.0490s0005, Araha.0501s0003,
Araha.0501s0004, Araha.0509s0001, Araha.0518s0002, Araha.0525s0009, Araha.0550s0002, Araha.0550s0020, Araha.0550s0024, Araha.0550s0043, Araha.0550s0045, Araha.0556s0002, Araha.0602s0002, Araha.0602s0003, Araha.0602s0016, Araha.0602s0017, Araha.0617s0003, Araha.0632s0003, Araha.0650s0005, Araha.0656s0005, Araha.0689s0016, Araha.0689s0017, Araha.0709s0009, Araha.0722s0002, Araha.0732s0003, Araha.0735s0001, Araha.0738s0003,
Araha.0746s0006, Araha.0773s0005, Araha.0783s0005, Araha.0783s0007, Araha.0838s0017, Araha.0846s0001, Araha.0846s0002, Araha.0846s0004, Araha.0850s0006, Araha.0850s0008, Araha.0858s0002, Araha.0877s0003, Araha.0879s0008, Araha.0881s0012, Araha.0887s0003, Araha.0889s0003, Araha.0898s0006, Araha.0937s0001, Araha.0937s0002, Araha.0948s0001, Araha.0948s0002, Araha.0971s0017, Araha.0971s0020, Araha.0971s0022, Araha.10017s0002,
Araha.10017s0006, Araha.1006s0002, Araha.10139s0006, Araha.10186s0004, Araha.10203s0004, Araha.10203s0006, Araha.10219s0008, Araha.10249s0002, Araha.10286s0002, Araha.10294s0021, Araha.10294s0026, Araha.10371s0001, Araha.10415s0005, Araha.10509s0001, Araha.10564s0006, Araha.10564s0007, Araha.10571s0003, Araha.1057s0004, Araha.10584s0007, Araha.10595s0008, Araha.10628s0001, Araha.10643s0001, Araha.10643s0018, Araha.10643s0019, Araha.10643s0022,
Araha.10683s0006, Araha.10759s0003, Araha.10766s0002, Araha.10766s0006, Araha.10766s0007, Araha.10766s0010, Araha.10772s0011, Araha.10789s0008, Araha.10789s0012, Araha.10817s0011, Araha.1084s0045, Araha.1084s0059, Araha.10872s0002, Araha.1089s0017, Araha.1089s0018, Araha.10914s0007, Araha.10914s0008, Araha.10959s0003, Araha.10973s0004, Araha.10984s0006, Araha.11024s0007, Araha.11097s0002, Araha.11097s0007, Araha.11104s0005, Araha.11116s0002,
Araha.11116s0003, Araha.11116s0004, Araha.11129s0002, Araha.11129s0003, Araha.1122s0014, Araha.11242s0004, Araha.11242s0012, Araha.11265s0001, Araha.11325s0006, Araha.11355s0006, Araha.11372s0001, Araha.11372s0003, Araha.11372s0011, Araha.11372s0012, Araha.11492s0013, Araha.11523s0007, Araha.11551s0012, Araha.11551s0019, Araha.11615s0002, Araha.11630s0002, Araha.11630s0022, Araha.1164s0010, Araha.1164s0012, Araha.11660s0001, Araha.1167s0002,
Araha.11735s0004, Araha.11828s0005, Araha.11828s0006, Araha.11909s0003, Araha.1192s0008, Araha.1192s0011, Araha.11949s0001, Araha.1197s0011, Araha.12072s0003, Araha.12075s0003, Araha.12090s0001, Araha.12090s0002, Araha.12096s0004, Araha.12103s0003, Araha.1212s0005, Araha.12133s0004, Araha.12133s0005, Araha.12133s0013, Araha.12210s0014, Araha.12215s0002, Araha.12224s0003, Araha.12227s0002, Araha.12231s0001, Araha.12231s0002, Araha.12240s0002,
Araha.12255s0001, Araha.12291s0010, Araha.12369s0002, Araha.12369s0007, Araha.12381s0001, Araha.12420s0005, Araha.12428s0005, Araha.12494s0003, Araha.12520s0009, Araha.12521s0002, Araha.12521s0004, Araha.1252s0009, Araha.12544s0008, Araha.12581s0006, Araha.12619s0006, Araha.12619s0009, Araha.12619s0011, Araha.12619s0014, Araha.1261s0001, Araha.12632s0005, Araha.12632s0006, Araha.12632s0015, Araha.12648s0006, Araha.12661s0004, Araha.12661s0005,
Araha.12666s0012, Araha.12795s0005, Araha.12795s0011, Araha.12798s0017, Araha.12817s0001, Araha.12977s0009, Araha.12985s0012, Araha.1298s0004, Araha.13008s0003, Araha.1306s0002, Araha.1306s0003, Araha.13178s0001, Araha.13178s0007, Araha.13178s0013, Araha.13195s0003, Araha.13232s0004, Araha.1325s0001, Araha.1329s0006, Araha.13311s0004, Araha.13331s0002, Araha.13335s0003, Araha.13360s0003, Araha.13387s0003, Araha.13387s0004, Araha.13393s0004,
Araha.13437s0001, Araha.13437s0005, Araha.13465s0002, Araha.13530s0002, Araha.13610s0003, Araha.13672s0015, Araha.13692s0016, Araha.13706s0002, Araha.1373s0001, Araha.13804s0005, Araha.1388s0005, Araha.13924s0012, Araha.13937s0002, Araha.13948s0004, Araha.13949s0002, Araha.13949s0007, Araha.14007s0002, Araha.14007s0003, Araha.14007s0008, Araha.14034s0005, Araha.1407s0021, Araha.1407s0025, Araha.1407s0050, Araha.1420s0001, Araha.1421s0005,
Araha.1421s0006, Araha.14221s0001, Araha.14227s0004, Araha.14317s0001, Araha.14369s0001, Araha.14376s0008, Araha.14397s0009, Araha.14402s0003, Araha.14419s0002, Araha.1448s0011, Araha.14540s0002, Araha.14540s0008, Araha.14540s0009, Araha.14682s0001, Araha.14682s0003, Araha.14723s0004, Araha.1474s0005, Araha.1474s0007, Araha.14754s0001, Araha.14758s0004, Araha.14758s0005, Araha.14813s0001, Araha.14813s0004, Araha.14813s0009, Araha.1486s0003,
Araha.1486s0005, Araha.1501s0002, Araha.1503s0004, Araha.1510s0003, Araha.15123s0001, Araha.15123s0002, Araha.15175s0001, Araha.15314s0004, Araha.15335s0005, Araha.15352s0003, Araha.15383s0006, Araha.15388s0006, Araha.15429s0005, Araha.15429s0008, Araha.1545s0007, Araha.1545s0017, Araha.15555s0001, Araha.15603s0002, Araha.15627s0005, Araha.15671s0002, Araha.15684s0003, Araha.15691s0005, Araha.15691s0008, Araha.15695s0001, Araha.15695s0011,
Araha.15705s0004, Araha.15705s0005, Araha.15705s0009, Araha.15705s0010, Araha.1578s0006, Araha.1578s0025, Araha.1578s0026, Araha.1578s0031, Araha.1584s0001, Araha.15870s0002, Araha.15870s0003, Araha.15942s0004, Araha.1602s0006, Araha.1602s0008, Araha.16057s0001, Araha.1610s0014, Araha.1610s0025, Araha.16112s0001, Araha.16112s0004, Araha.16112s0006, Araha.16112s0008, Araha.1612s0007, Araha.1615s0003, Araha.1615s0010, Araha.1615s0014,
Araha.1623s0010, Araha.16261s0007, Araha.16261s0015, Araha.1634s0004, Araha.1635s0006, Araha.16361s0003, Araha.16377s0002, Araha.16400s0002, Araha.16400s0003, Araha.1644s0002, Araha.1647s0001, Araha.16488s0013, Araha.16550s0004, Araha.16550s0005, Araha.1657s0014, Araha.1658s0003, Araha.1670s0004, Araha.16775s0004, Araha.16893s0001, Araha.16915s0001, Araha.16919s0004, Araha.1696s0006, Araha.17080s0005, Araha.17080s0008, Araha.17083s0010,
Araha.17146s0004, Araha.1729s0004, Araha.1729s0006, Araha.1735s0004, Araha.1735s0005, Araha.17390s0001, Araha.1742s0002, Araha.1744s0015, Araha.17556s0001, Araha.17647s0005, Araha.17718s0004, Araha.1773s0002, Araha.1773s0007, Araha.17825s0005, Araha.17851s0003, Araha.17851s0004, Araha.1786s0004, Araha.17879s0001, Araha.1787s0005, Araha.1790s0001, Araha.17962s0002, Araha.17962s0004, Araha.18004s0002, Araha.1819s0002, Araha.1819s0006,
Araha.1822s0006, Araha.18268s0004, Araha.18277s0003, Araha.18277s0004, Araha.18331s0002, Araha.1835s0010, Araha.1835s0016, Araha.18426s0002, Araha.18444s0005, Araha.18448s0001, Araha.18459s0014, Araha.18479s0014, Araha.18525s0004, Araha.18528s0006, Araha.1854s0004, Araha.18637s0003, Araha.18696s0004, Araha.18696s0005, Araha.1871s0001, Araha.1871s0010, Araha.18750s0001, Araha.18756s0010, Araha.1876s0001, Araha.1876s0003, Araha.1876s0004,
Araha.18811s0002, Araha.18846s0009, Araha.18863s0003, Araha.18865s0003, Araha.18871s0004, Araha.18871s0006, Araha.18890s0002, Araha.18939s0002, Araha.18939s0003, Araha.1893s0005, Araha.1893s0008, Araha.18948s0007, Araha.1906s0004, Araha.1906s0009, Araha.1906s0015, Araha.19071s0001, Araha.1918s0001, Araha.1918s0008, Araha.1918s0013, Araha.19218s0004, Araha.19286s0003, Araha.1929s0002, Araha.1929s0003, Araha.19350s0016, Araha.19354s0002,
Araha.19411s0001, Araha.19412s0002, Araha.19559s0002, Araha.1956s0004, Araha.1975s0006, Araha.19845s0009, Araha.1984s0003, Araha.2004s0006, Araha.2031s0003, Araha.20436s0003, Araha.20457s0001, Araha.2050s0002, Araha.2056s0004, Araha.20637s0001, Araha.20765s0002, Araha.2084s0008, Araha.21010s0005, Araha.21010s0006, Araha.21147s0001, Araha.21147s0004, Araha.2114s0003, Araha.2114s0005, Araha.21152s0002, Araha.21295s0002, Araha.21305s0002,
Araha.2133s0001, Araha.21478s0011, Araha.21506s0001, Araha.2152s0012, Araha.2152s0021, Araha.2152s0042, Araha.21552s0004, Araha.21611s0002, Araha.2163s0005, Araha.2167s0007, Araha.21693s0003, Araha.21700s0003, Araha.21743s0001, Araha.21828s0003, Araha.2190s0007, Araha.21986s0004, Araha.2206s0001, Araha.2210s0005, Araha.2210s0014, Araha.2210s0015, Araha.2214s0012, Araha.2214s0013, Araha.2214s0022, Araha.2214s0023, Araha.2214s0025,
Araha.22395s0001, Araha.2250s0002, Araha.2253s0001, Araha.2258s0011, Araha.2258s0017, Araha.2258s0023, Araha.22650s0002, Araha.22650s0003, Araha.22779s0002, Araha.22795s0004, Araha.2280s0002, Araha.2295s0006, Araha.2296s0017, Araha.2296s0022, Araha.22999s0001, Araha.22999s0002, Araha.22999s0003, Araha.23081s0002, Araha.23100s0001, Araha.2310s0019, Araha.23129s0001, Araha.23208s0003, Araha.23208s0009, Araha.23250s0001, Araha.23330s0003,
Araha.23330s0004, Araha.23330s0005, Araha.23363s0005, Araha.23368s0009, Araha.23368s0010, Araha.23368s0029, Araha.23435s0007, Araha.23444s0014, Araha.2360s0002, Araha.2361s0006, Araha.2361s0010, Araha.23622s0002, Araha.23752s0002, Araha.23780s0001, Araha.23803s0005, Araha.23810s0001, Araha.23851s0002, Araha.2389s0006, Araha.24007s0001, Araha.24043s0002, Araha.24127s0008, Araha.24127s0014, Araha.2412s0003, Araha.2415s0001, Araha.2415s0002,
Araha.24198s0004, Araha.24237s0006, Araha.24247s0001, Araha.24257s0002, Araha.24257s0007, Araha.24337s0007, Araha.24378s0005, Araha.24506s0001, Araha.24506s0003, Araha.24506s0009, Araha.24599s0001, Araha.2459s0004, Araha.2459s0006, Araha.24635s0010, Araha.2466s0007, Araha.24710s0002, Araha.2471s0001, Araha.2471s0002, Araha.2471s0003, Araha.2471s0008, Araha.2474s0020, Araha.24789s0003, Araha.24789s0004, Araha.24820s0002, Araha.2490s0001,
Araha.2490s0005, Araha.2490s0012, Araha.2490s0024, Araha.2499s0004, Araha.2506s0007, Araha.25089s0005, Araha.25099s0004, Araha.25099s0005, Araha.2511s0001, Araha.25182s0006, Araha.25182s0007, Araha.25299s0020, Araha.25314s0001, Araha.25429s0002, Araha.2549s0005, Araha.2549s0008, Araha.2549s0014, Araha.25545s0003, Araha.25593s0003, Araha.2561s0009, Araha.2561s0011, Araha.25676s0005, Araha.25676s0015, Araha.25759s0003, Araha.25874s0012,
Araha.25896s0006, Araha.2594s0005, Araha.2594s0008, Araha.2596s0001, Araha.2597s0002, Araha.2597s0005, Araha.26152s0002, Araha.26207s0002, Araha.26225s0002, Araha.2632s0002, Araha.26365s0007, Araha.26563s0004, Araha.2660s0005, Araha.2668s0006, Araha.26702s0002, Araha.26713s0001, Araha.26713s0002, Araha.2674s0004, Araha.2674s0006, Araha.26778s0003, Araha.26860s0003, Araha.2690s0004, Araha.26987s0001, Araha.2699s0005, Araha.2716s0007,
Araha.27173s0002, Araha.27173s0003, Araha.27173s0006, Araha.2722s0019, Araha.2734s0005, Araha.2740s0001, Araha.27544s0001, Araha.27544s0002, Araha.2756s0001, Araha.27592s0003, Araha.27603s0004, Araha.2773s0015, Araha.2773s0017, Araha.2773s0018, Araha.2773s0024, Araha.2773s0025, Araha.27768s0005, Araha.27768s0006, Araha.27810s0002, Araha.27996s0006, Araha.28036s0006, Araha.28070s0006, Araha.28134s0003, Araha.28134s0004, Araha.2817s0006,
Araha.28223s0002, Araha.28272s0005, Araha.28394s0002, Araha.28487s0003, Araha.2866s0004, Araha.2867s0010, Araha.28698s0004, Araha.2878s0025, Araha.2880s0001, Araha.28820s0002, Araha.2888s0001, Araha.2901s0003, Araha.2901s0006, Araha.2901s0009, Araha.2908s0003, Araha.29284s0005, Araha.29289s0006, Araha.29289s0007, Araha.2935s0002, Araha.29413s0002, Araha.29413s0008, Araha.29465s0001, Araha.29465s0003, Araha.29465s0006, Araha.29531s0002,
Araha.29531s0003, Araha.29531s0004, Araha.2985s0004, Araha.30022s0003, Araha.30054s0002, Araha.30094s0002, Araha.30146s0002, Araha.30177s0006, Araha.30177s0008, Araha.30262s0001, Araha.3034s0001, Araha.3034s0002, Araha.3034s0009, Araha.3034s0010, Araha.3034s0033, Araha.3041s0002, Araha.3045s0001, Araha.3045s0002, Araha.3067s0002, Araha.30680s0009, Araha.30733s0001, Araha.30867s0004, Araha.30893s0002, Araha.3091s0014, Araha.3093s0001,
Araha.3093s0018, Araha.31003s0002, Araha.31003s0004, Araha.3105s0005, Araha.3105s0019, Araha.3105s0042, Araha.3105s0043, Araha.31166s0001, Araha.3124s0005, Araha.31279s0004, Araha.31279s0005, Araha.3134s0006, Araha.3134s0024, Araha.31379s0001, Araha.3147s0010, Araha.31503s0002, Araha.3152s0011, Araha.31673s0003, Araha.3179s0008, Araha.3182s0006, Araha.3199s0025, Araha.3199s0031, Araha.32009s0002, Araha.3202s0002, Araha.3202s0005,
Araha.3226s0007, Araha.32546s0001, Araha.32655s0001, Araha.32683s0003, Araha.3279s0001, Araha.32804s0003, Araha.3284s0019, Araha.3284s0021, Araha.3284s0025, Araha.3284s0027, Araha.3287s0002, Araha.32924s0004, Araha.33049s0002, Araha.33249s0002, Araha.3353s0001, Araha.3353s0006, Araha.3353s0007, Araha.3358s0004, Araha.3362s0013, Araha.33776s0005, Araha.3403s0007, Araha.3403s0023, Araha.3403s0025, Araha.3403s0026, Araha.3403s0029,
Araha.3403s0034, Araha.3405s0001, Araha.34230s0004, Araha.34258s0002, Araha.34278s0002, Araha.3437s0001, Araha.3451s0023, Araha.3455s0002, Araha.3455s0004, Araha.34789s0004, Araha.34789s0005, Araha.3495s0003, Araha.3495s0009, Araha.35233s0001, Araha.35247s0002, Araha.35247s0003, Araha.35247s0007, Araha.35276s0004, Araha.35276s0007, Araha.35397s0003, Araha.3539s0012, Araha.3539s0013, Araha.35400s0002, Araha.35519s0002, Araha.3556s0001,
Araha.35580s0007, Araha.35580s0012, Araha.35641s0002, Araha.35795s0001, Araha.3597s0006, Araha.36297s0002, Araha.36297s0003, Araha.36352s0005, Araha.3659s0007, Araha.36677s0001, Araha.36709s0002, Araha.3685s0002, Araha.3685s0004, Araha.3696s0007, Araha.3702s0003, Araha.37045s0004, Araha.37234s0007, Araha.37389s0004, Araha.37462s0001, Araha.37537s0003, Araha.37601s0007, Araha.37613s0007, Araha.37659s0001, Araha.3772s0010, Araha.37876s0002,
Araha.37983s0001, Araha.37986s0001, Araha.37986s0002, Araha.3798s0001, Araha.3802s0008, Araha.3806s0006, Araha.3822s0003, Araha.3837s0010, Araha.3842s0005, Araha.3845s0004, Araha.3845s0005, Araha.3845s0008, Araha.38526s0001, Araha.3864s0009, Araha.38650s0002, Araha.38658s0001, Araha.3868s0001, Araha.3868s0004, Araha.3869s0001, Araha.39079s0004, Araha.39079s0005, Araha.39182s0003, Araha.39269s0001, Araha.3950s0005, Araha.39649s0002,
Araha.39649s0004, Araha.3975s0002, Araha.3979s0001, Araha.39975s0001, Araha.40049s0004, Araha.40156s0002, Araha.4027s0001, Araha.4027s0007, Araha.4027s0011, Araha.40425s0001, Araha.4044s0005, Araha.4051s0001, Araha.4052s0002, Araha.40568s0001, Araha.4056s0002, Araha.4056s0009, Araha.4056s0025, Araha.4092s0003, Araha.4092s0004, Araha.4092s0006, Araha.4092s0024, Araha.41031s0001, Araha.41812s0004, Araha.4189s0006, Araha.4196s0003,
Araha.4197s0003, Araha.4197s0006, Araha.4197s0012, Araha.4197s0013, Araha.4197s0017, Araha.4200s0007, Araha.42136s0001, Araha.42148s0003, Araha.4235s0002, Araha.4235s0023, Araha.4254s0002, Araha.42598s0003, Araha.4262s0001, Araha.4262s0013, Araha.4280s0006, Araha.43003s0001, Araha.4309s0012, Araha.4309s0017, Araha.4343s0002, Araha.4378s0012, Araha.43982s0002, Araha.4414s0004, Araha.4414s0015, Araha.4414s0021, Araha.4414s0025,
Araha.4416s0005, Araha.4425s0018, Araha.4425s0019, Araha.4425s0023, Araha.4425s0024, Araha.4425s0029, Araha.4425s0030, Araha.4429s0001, Araha.4429s0004, Araha.4433s0011, Araha.4433s0016, Araha.4439s0003, Araha.4446s0006, Araha.4474s0005, Araha.4486s0008, Araha.4504s0006, Araha.4507s0016, Araha.4507s0021, Araha.4538s0008, Araha.4590s0001, Araha.4629s0015, Araha.4647s0013, Araha.47022s0002, Araha.4706s0019, Araha.4706s0022,
Araha.4706s0023, Araha.4729s0004, Araha.4737s0005, Araha.4737s0006, Araha.4744s0001, Araha.4757s0002, Araha.47708s0006, Araha.4802s0002, Araha.4820s0013, Araha.4820s0022, Araha.4820s0023, Araha.4820s0024, Araha.4851s0003, Araha.4860s0013, Araha.4860s0018, Araha.4860s0021, Araha.48665s0004, Araha.4866s0009, Araha.48675s0005, Araha.48675s0010, Araha.4881s0010, Araha.4885s0003, Araha.49210s0001, Araha.4940s0012, Araha.4954s0008,
Araha.4968s0008, Araha.4968s0010, Araha.4978s0002, Araha.49879s0015, Araha.4996s0003, Araha.4996s0004, Araha.5000s0001, Araha.5002s0001, Araha.5004s0006, Araha.5004s0011, Araha.5004s0014, Araha.5007s0001, Araha.5007s0002, Araha.5018s0002, Araha.5039s0002, Araha.5052s0009, Araha.5052s0034, Araha.50753s0006, Araha.5101s0001, Araha.5101s0003, Araha.5102s0006, Araha.5102s0009, Araha.5102s0010, Araha.51494s0001, Araha.5150s0005,
Araha.5150s0013, Araha.52017s0003, Araha.5204s0006, Araha.5235s0002, Araha.5259s0002, Araha.5259s0003, Araha.5318s0010, Araha.53482s0002, Araha.5353s0004, Araha.5354s0010, Araha.5365s0002, Araha.5366s0014, Araha.5396s0001, Araha.5406s0004, Araha.5406s0005, Araha.54171s0001, Araha.54322s0002, Araha.54322s0003, Araha.5438s0004, Araha.5438s0011, Araha.5438s0015, Araha.5498s0001, Araha.5506s0009, Araha.55074s0002, Araha.5513s0003,
Araha.5513s0005, Araha.5534s0007, Araha.5541s0003, Araha.5579s0003, Araha.5579s0005, Araha.5588s0001, Araha.5597s0008, Araha.5618s0010, Araha.5618s0011, Araha.5635s0005, Araha.5635s0014, Araha.5635s0016, Araha.5636s0005, Araha.56374s0004, Araha.5647s0002, Araha.5647s0003, Araha.5658s0002, Araha.5658s0007, Araha.5658s0015, Araha.5670s0003, Araha.5686s0001, Araha.5715s0012, Araha.5715s0018, Araha.57287s0001, Araha.5731s0001,
Araha.5742s0002, Araha.57496s0005, Araha.5777s0004, Araha.5777s0006, Araha.5821s0007, Araha.5843s0007, Araha.5856s0007, Araha.5865s0004, Araha.58822s0003, Araha.58980s0001, Araha.5904s0005, Araha.5909s0005, Araha.5929s0004, Araha.5940s0001, Araha.5942s0004, Araha.5942s0005, Araha.5952s0002, Araha.5954s0002, Araha.6003s0011, Araha.6019s0002, Araha.6022s0008, Araha.6022s0010, Araha.6032s0008, Araha.60507s0006, Araha.6051s0001,
Araha.6074s0006, Araha.6098s0004, Araha.6111s0001, Araha.6115s0003, Araha.6120s0002, Araha.6120s0008, Araha.6121s0002, Araha.6131s0002, Araha.6213s0009, Araha.6226s0002, Araha.6257s0005, Araha.6262s0010, Araha.6262s0011, Araha.6262s0013, Araha.6310s0001, Araha.6332s0004, Araha.6343s0003, Araha.6343s0004, Araha.6353s0003, Araha.63568s0001, Araha.6365s0014, Araha.6394s0001, Araha.6394s0004, Araha.6418s0010, Araha.6424s0002,
Araha.6424s0017, Araha.64658s0001, Araha.6502s0003, Araha.65170s0006, Araha.65387s0005, Araha.6538s0003, Araha.6538s0008, Araha.6542s0009, Araha.6604s0010, Araha.6616s0006, Araha.66448s0003, Araha.6655s0002, Araha.6678s0005, Araha.6678s0007, Araha.6678s0008, Araha.6699s0004, Araha.6699s0015, Araha.6699s0018, Araha.6729s0001, Araha.6740s0004, Araha.6740s0006, Araha.6761s0011, Araha.6785s0001, Araha.6785s0004, Araha.6817s0003,
Araha.6834s0004, Araha.6840s0002, Araha.6841s0003, Araha.68467s0004, Araha.6867s0002, Araha.6872s0001, Araha.6900s0004, Araha.6900s0006, Araha.6915s0004, Araha.6915s0005, Araha.6928s0001, Araha.6929s0004, Araha.6937s0002, Araha.6938s0002, Araha.7020s0002, Araha.7055s0004, Araha.7109s0015, Araha.7188s0006, Araha.7206s0003, Araha.7206s0008, Araha.7206s0012, Araha.7223s0010, Araha.7283s0002, Araha.7299s0003, Araha.7299s0006,
Araha.7305s0005, Araha.7363s0003, Araha.7363s0009, Araha.7369s0008, Araha.7369s0011, Araha.7369s0012, Araha.7389s0010, Araha.7389s0011, Araha.7400s0002, Araha.7438s0004, Araha.7438s0005, Araha.7438s0006, Araha.7438s0008, Araha.7505s0010, Araha.7513s0006, Araha.7513s0007, Araha.7513s0008, Araha.7551s0009, Araha.7578s0004, Araha.7612s0008, Araha.7629s0001, Araha.7640s0007, Araha.7743s0002, Araha.7743s0004, Araha.7743s0013,
Araha.7743s0014, Araha.7747s0004, Araha.7747s0005, Araha.7767s0005, Araha.7771s0001, Araha.7784s0001, Araha.7802s0010, Araha.7802s0021, Araha.7802s0025, Araha.7805s0014, Araha.7834s0004, Araha.7837s0003, Araha.7837s0019, Araha.7875s0001, Araha.7885s0002, Araha.7888s0002, Araha.7894s0001, Araha.7900s0002, Araha.7902s0003, Araha.7902s0005, Araha.7904s0002, Araha.7904s0011, Araha.7942s0004, Araha.7962s0002, Araha.7989s0005,
Araha.8004s0002, Araha.8052s0003, Araha.8092s0021, Araha.8092s0028, Araha.8106s0002, Araha.8117s0002, Araha.8175s0022, Araha.8193s0003, Araha.8220s0005, Araha.8229s0002, Araha.8269s0001, Araha.8306s0004, Araha.8306s0010, Araha.8312s0004, Araha.8335s0001, Araha.8335s0002, Araha.8401s0002, Araha.8409s0006, Araha.8482s0001, Araha.8488s0002, Araha.8534s0004, Araha.8553s0002, Araha.8579s0001, Araha.8579s0003, Araha.8625s0001,
Araha.8636s0005, Araha.8671s0006, Araha.8674s0007, Araha.8674s0023, Araha.8689s0011, Araha.8755s0003, Araha.8755s0006, Araha.8755s0009, Araha.8755s0010, Araha.8775s0005, Araha.8819s0020, Araha.8855s0002, Araha.8919s0007, Araha.8989s0001, Araha.8989s0002, Araha.9024s0005, Araha.9041s0001, Araha.9041s0002, Araha.9041s0004, Araha.9074s0004, Araha.9089s0007, Araha.9112s0001, Araha.9118s0004, Araha.9118s0006, Araha.9156s0001,
Araha.9182s0006, Araha.9185s0001, Araha.9209s0001, Araha.9247s0001, Araha.9271s0004, Araha.9281s0001, Araha.9369s0006, Araha.9375s0006, Araha.9394s0002, Araha.9424s0003, Araha.9431s0002, Araha.9436s0002, Araha.9447s0002, Araha.9462s0001, Araha.9462s0009, Araha.9507s0004, Araha.9507s0005, Araha.9536s0001, Araha.9540s0004, Araha.9617s0010, Araha.9637s0002, Araha.9672s0002, Araha.9679s0004, Araha.9679s0005, Araha.9679s0006,
Araha.9679s0007, Araha.9743s0003, Araha.9751s0002, Araha.9772s0001, Araha.9818s0006, Araha.9818s0008, Araha.9836s0011, Araha.9852s0001, Araha.9852s0008, Araha.9877s0007, Araha.9917s0006, Araha.9920s0002, Araha.9925s0009, Araha.9988s0002

Regulon: Araha.16804s0008 targets
